EMBL GEMs Virgibacillus pantothenticus DSM 26: Sterol Biosynthesis
Organism: Virgibacillus pantothenticus DSM 26
6 reactions and 3 genes.
The model file names no subsystems; reactions are grouped by the subsystem or pathway that their identifiers have in BiGG, VMH, KEGG or MetaCyc, so a group may be only a fragment of its pathway.

1. Mevalonate kinase  atp, EC 2.7.1.36
   ATP + R Mevalonate -> ADP + H+ + R 5 Phosphomevalonate  (cytosol)
   Genes: mvk

2. Phosphomevalonate kinase, EC 2.7.4.2
   ATP + R 5 Phosphomevalonate -> ADP + R 5 Diphosphomevalonate  (cytosol)
   Genes: WP_050350025.1

3. Diphosphomevalonate decarboxylase, EC 4.1.1.33
   ATP + R 5 Diphosphomevalonate -> ADP + CO2 + Isopentenyl diphosphate + Phosphate  (cytosol)
   Genes: mvaD

4. Mevalonate kinase  ctp, EC 2.7.1.36
   CTP + R Mevalonate -> CDP + H+ + R 5 Phosphomevalonate  (cytosol)
   Genes: mvk

5. Mevalonate kinase  gtp, EC 2.7.1.36
   GTP + R Mevalonate -> GDP + H+ + R 5 Phosphomevalonate  (cytosol)
   Genes: mvk

6. Mevalonate kinase  utp, EC 2.7.1.36
   UTP + R Mevalonate -> H+ + UDP + R 5 Phosphomevalonate  (cytosol)
   Genes: mvk